Organism: Homo sapiens

Predicted complexes listed under this subunit:
1. [this subunit], WRN, PAXX [hu.MAP]
2. [this subunit], WRN, APLF [hu.MAP2]
3. [this subunit], XRCC5, LIG4 [hu.MAP3]
4. [this subunit], WRN, APLF, PARP2 [hu.MAP2]
5. [this subunit], WRN, PCID2, PAXX [hu.MAP2]
6. [this subunit], XRCC5, WRN, PAXX [hu.MAP3]
7. [this subunit], XRCC5, LIG4, WRN [hu.MAP3]
8. [this subunit], XRCC5, LIG4, WRN, CHD1L [hu.MAP3]
9. [this subunit], XRCC5, LIG4, WRN, NEIL1 [hu.MAP3]
10. [this subunit], XRCC5, TFAP4, ARHGAP5 [Havugimana2012]
11. PARP1, [this subunit], XPC, WRN, APLF, PARP2 [hu.MAP2]
12. DENR, SMNDC1, [this subunit], XRCC5, XRCC4, WRN [hu.MAP2]
13. [this subunit], XRCC5, LIG4, WRN, C6orf136, CHD1L, PAXX [hu.MAP3]
14. [this subunit], XRCC5, LIG3, LIG4, NAA15, GOLPH3, TCF7L2 [Compleat, NetworkBlast]
15. PARP1, [this subunit], XRCC5, RPA2, LIG3, XPC, HLTF, CHD1L, APLF, MACROD1, PARP2 [hu.MAP3]
16. BRD4, PARP1, [this subunit], XRCC5, HOXB6, RFC4, RFC2, RFC1, RFC5, RFC3, LIG4, NFIL3, MSANTD3, ST7, TREX1 [Compleat, NetworkBlast]
17. PARP1, [this subunit], XRCC5, RPA2, RFC4, RFC2, RFC1, RFC5, RFC3, LIG4, TFAM, HSF1, ZBTB17, NFIL3, MSANTD3 [Compleat, NetworkBlast]
18. PARP1, [this subunit], XRCC5, RPA2, RFC4, RFC2, RFC1, RFC5, LIG4, CDH15, TFAM, HSF1, NFIL3, MSANTD3, NACC1 [Compleat, NetworkBlast]
19. BRD4, PARP1, [this subunit], XRCC5, RFC4, RFC2, RFC1, RFC5, RFC3, LIG4, HSF1, TRAM1, NFIL3, MSANTD3, TREX1 [Compleat, NetworkBlast]

Subunit: XRCC6